Organism: Chara braunii
Source: MapMan bin assignment (PLAZA 5.0)

Genes assigned to this bin (1):
- CBR_g19771

MapMan bin: Protein biosynthesis > mRNA quality control > Exon Junction complex (EJC) > core components > component Magoh
Identifier: 17.3.1.1.2
Parent bin: Protein biosynthesis > mRNA quality control > Exon Junction complex (EJC) > core components
